# Arhgap30
Organism: Mus musculus (translated from human by orthology)
Evidence: text mining, prediction, high-throughput screens or automatic expansion of pathway diagrams; not curated as such by hand
Identifier: E9QMX7

Text-mined or predicted regulation:
1. Transcription factors without a cited paper, each regulates transcription of Arhgap30: Egr1, Ets1, Fos, Stat1 [PAZAR, DoRothEA confidence D]; Ep300 [ENCODE-distal]